Glyoxylate cycle in Pseudobacteriovorax antillogorgiicola

Class: Carbohydrate metabolism. Proteins placed by automatic annotation (unreviewed entries).

Sub-pathway: (S)-malate from isocitrate
Step 2 of 2: malate synthase (EC 2.3.3.9). Genes: SAMN06296036_11049 (A0A1Y6BXA2)
  glyoxylate + acetyl-CoA + H2O = (S)-malate + CoA + H(+) [RHEA:18181]
